Pathway: DNA replication - Rickettsiales bacterium Ac37b
KEGG pathway rbt03030
Organism: Rickettsiales bacterium Ac37b (Prokaryotes > Bacteria > Alphaproteobacteria > unclassified Rickettsiales)
Genes are placed on KEGG's reference pathway by orthology. The organism may not use every step.
Class: Genetic Information Processing > Replication and repair

A complex network of interacting proteins and enzymes is required for DNA replication. Generally, DNA replication follows a multistep enzymatic pathway. At the DNA replication fork, a DNA helicase (DnaB or MCM complex) precedes the DNA synthetic machinery and unwinds the duplex parental DNA in cooperation with the SSB or RPA. On the leading strand, replication occurs continuously in a 5 to 3 direction, whereas on the lagging strand, DNA replication occurs discontinuously by synthesis and joining of short Okazaki fragments. In prokaryotes, the leading strand replication apparatus consists of a DNA polymerase (pol III core), a sliding clamp (beta), and a clamp loader (gamma delta complex). The DNA primase (DnaG) is needed to form RNA primers. Normally, during replication of the lagging-strand DNA template, an RNA primer is removed either by an RNase H or by the 5 to 3 exonuclease activity of DNA pol I, and the DNA ligase joins the Okazaki fragments. In eukaryotes, three DNA polymerases (alpha, delta, and epsilon) have been identified. DNA primase forms a permanent complex with DNA polymerase alpha. PCNA and RFC function as a clamp and a clamp loader. FEN 1 and RNase H1 remove the RNA from the Okazaki fragments and DNA ligase I joins the DNA.

Genes:
- dnaQ (NOVO_04560): DNA polymerase III subunit epsilon [K02342; EC 2.7.7.7]
- dnaE1 (NOVO_02200): DNA polymerase III subunit alpha [K02337; EC 2.7.7.7]
- dnaX_2 (NOVO_06760): DNA polymerase III subunit tau [K02343; EC 2.7.7.7]
- dnaX_1 (NOVO_03565): DNA polymerase III subunit tau [K02341; EC 2.7.7.7]
- NOVO_05525: DNA polymerase III subunit delta [K02340; EC 2.7.7.7]
- NOVO_00885: DNA polymerase III subunit chi [K02339; EC 2.7.7.7]
- dnaN (NOVO_08275): DNA polymerase III subunit beta [K02338; EC 2.7.7.7]
- dnaC (NOVO_01955): Replicative DNA helicase [K02314; EC 5.6.2.3]
- dnaG (NOVO_06550): DNA primase [K02316; EC 2.7.7.101]
- ssb (NOVO_07395): Helix-destabilizing protein [K03111]
- rnhA (NOVO_04645): Ribonuclease HI [K03469; EC 3.1.26.4]
- rnhB (NOVO_08880): Ribonuclease HII [K03470; EC 3.1.26.4]
- ligA (NOVO_08680): DNA ligase [K01972; EC 6.5.1.2]
